Organism: Kosakonia sacchari SP1, genome GCF_000300455.3 (Gammaproteobacteria); 8 of 8 orthologous groups of one pathway present.

- PlsB, Glycerol-3-phosphate O-acyltransferase (COG2937; EC 2.3.1.15): C813_RS44505 (WP_017459435.1, 807 aa)
  sn-glycerol 3-phosphate + an acyl-CoA = a 1-acyl-sn-glycero-3-phosphate + CoA
- PlsC, 1-acyl-sn-glycerol-3-phosphate acyltransferase (COG0204; EC 2.3.1.51): C813_RS26230 (WP_017457472.1, 245 aa), C813_RS27245 (WP_017457679.1, 719 aa), C813_RS45855 (WP_017460094.1, 302 aa)
  a 1-acyl-sn-glycero-3-phosphate + an acyl-CoA = a 1,2-diacyl-sn-glycero-3-phosphate + CoA
- CdsA, CDP-diglyceride synthetase (COG0575; EC 2.7.7.41): C813_RS41715 (WP_017458001.1, 285 aa)
  a 1,2-diacyl-sn-glycero-3-phosphate + CTP + H(+) = a CDP-1,2-diacyl-sn-glycerol + diphosphate
- Cls, Phosphatidylserine/phosphatidylglycerophosphate/cardiolipin synthase (COG1502; EC 2.7.8.8): C813_RS27855 (WP_017459252.1, 554 aa), C813_RS28955 (WP_025263877.1, 451 aa), C813_RS33585 (WP_017457169.1, 486 aa), C813_RS38755 (WP_017455999.1, 414 aa)
  a CDP-1,2-diacyl-sn-glycerol + L-serine = a 1,2-diacyl-sn-glycero-3-phospho-L-serine + CMP + H(+)
- Psd, Phosphatidylserine decarboxylase (COG0688; EC 4.1.1.65): C813_RS43740 (WP_017459180.1, 322 aa)
  a 1,2-diacyl-sn-glycero-3-phospho-L-serine + H(+) = a 1,2-diacyl-sn-glycero-3-phosphoethanolamine + CO2
- PgsA, Phosphatidylglycerophosphate synthase (COG0558; EC 2.7.8.5): C813_RS32020 (WP_017458337.1, 182 aa)
  a CDP-1,2-diacyl-sn-glycerol + sn-glycerol 3-phosphate = a 1,2-diacyl-sn-glycero-3-phospho-(1'-sn-glycero-3'-phosphate) + CMP + H(+)
- PgpA, Phosphatidylglycerophosphatase A (COG1267; EC 3.1.3.27): C813_RS40790 (WP_017458865.1, 171 aa)
  a 1,2-diacyl-sn-glycero-3-phospho-(1'-sn-glycero-3'-phosphate) + H2O = a 1,2-diacyl-sn-glycero-3-phospho-(1'-sn-glycerol) + phosphate
- PgpB, Membrane-associated phospholipid phosphatase (COG0671; EC 3.1.3.27): C813_RS33720 (WP_017457194.1, 254 aa), C813_RS36180 (WP_017456520.1, 248 aa)
  a 1,2-diacyl-sn-glycero-3-phospho-(1'-sn-glycero-3'-phosphate) + H2O = a 1,2-diacyl-sn-glycero-3-phospho-(1'-sn-glycerol) + phosphate

Pathway or system: Phospholipid biosynthesis.
